A KEGG organism pathway
Organism: Svornostia abyssi (Prokaryotes > Bacteria > Actinomycetota > Svornostia)
Genes are placed on KEGG's reference pathway by orthology. The organism may not use every step.

Reaction sequence 1:
(1) alpha-D-Glucose => alpha-D-Glucose 6-phosphate. ATP + alpha-D-Glucose <=> ADP + alpha-D-Glucose 6-phosphate (R01786, EC 2.7.1.2). Catalysed by glucokinase: LRS13_06060, LRS13_11365.
(2) alpha-D-Glucose 6-phosphate <=> D-Fructose 6-phosphate (R13199, EC 5.3.1.9). Catalysed by glucose-6-phosphate isomerase: pgi (LRS13_06065); glucose/mannose-6-phosphate isomerase: LRS13_12160.
(3) D-Fructose 6-phosphate => D-Fructose 1,6-bisphosphate. ATP + D-Fructose 6-phosphate <=> ADP + D-Fructose 1,6-bisphosphate (R00756, EC 2.7.1.11). Catalysed by ATP-dependent phosphofructokinase / diphosphate-dependent phosphofructokinase: LRS13_19510.
(4) D-Fructose 1,6-bisphosphate <=> Glycerone phosphate + D-Glyceraldehyde 3-phosphate (R01068, EC 4.1.2.13). Catalysed by fructose-bisphosphate aldolase, class I: LRS13_10230.
(5) Glycerone phosphate <=> D-Glyceraldehyde 3-phosphate. D-Glyceraldehyde 3-phosphate <=> Glycerone phosphate (R01015, EC 5.3.1.1). Catalysed by triosephosphate isomerase (TIM): tpiA (LRS13_13295).
(6) D-Glyceraldehyde 3-phosphate <=> 3-Phospho-D-glyceroyl phosphate. D-Glyceraldehyde 3-phosphate + Orthophosphate + NAD+ <=> 3-Phospho-D-glyceroyl phosphate + NADH + H+ (R01061, EC 1.2.1.12). Catalysed by glyceraldehyde 3-phosphate dehydrogenase (phosphorylating): gap (LRS13_13285).
(7) 3-Phospho-D-glyceroyl phosphate <=> 3-Phospho-D-glycerate. ATP + 3-Phospho-D-glycerate <=> ADP + 3-Phospho-D-glyceroyl phosphate (R01512, EC 2.7.2.3). Catalysed by phosphoglycerate kinase: LRS13_13290.
(8) 3-Phospho-D-glycerate <=> 2-Phospho-D-glycerate. 2-Phospho-D-glycerate <=> 3-Phospho-D-glycerate (R01518, EC 5.4.2.11, 5.4.2.12). Catalysed by 2,3-bisphosphoglycerate-independent phosphoglycerate mutase: gpmI (LRS13_13300); 2,3-bisphosphoglycerate-dependent phosphoglycerate mutase: LRS13_04560; 2,3-bisphosphoglycerate-independent phosphoglycerate mutase: LRS13_22365.
(9) 2-Phospho-D-glycerate <=> Phosphoenolpyruvate. 2-Phospho-D-glycerate <=> Phosphoenolpyruvate + H2O (R00658, EC 4.2.1.11). Catalysed by enolase 1/2/3: eno (LRS13_10170).
(10) Phosphoenolpyruvate => Pyruvate. ATP + Pyruvate <=> ADP + Phosphoenolpyruvate (R00200, EC 2.7.1.40). Catalysed by pyruvate kinase: pyk (LRS13_07190).

Reaction sequence 2:
(1) Oxaloacetate => Phosphoenolpyruvate. GTP + Oxaloacetate <=> GDP + Phosphoenolpyruvate + CO2 (R00431, EC 4.1.1.32). Catalysed by phosphoenolpyruvate carboxykinase (GTP): LRS13_14195. Alternatively: ITP + Oxaloacetate <=> IDP + Phosphoenolpyruvate + CO2 (R00726, EC 4.1.1.32). Catalysed by phosphoenolpyruvate carboxykinase (GTP): LRS13_14195.
(2) Phosphoenolpyruvate <=> 2-Phospho-D-glycerate. Reaction R00658 (eno), as in step 9 of reaction sequence 1.
(3) 2-Phospho-D-glycerate <=> 3-Phospho-D-glycerate. Reaction R01518 (gpmI, LRS13_04560, LRS13_22365), as in step 8 of reaction sequence 1.
(4) 3-Phospho-D-glycerate <=> 3-Phospho-D-glyceroyl phosphate. Reaction R01512 (LRS13_13290), as in step 7 of reaction sequence 1.
(5) 3-Phospho-D-glyceroyl phosphate <=> D-Glyceraldehyde 3-phosphate. Reaction R01061 (gap), as in step 6 of reaction sequence 1.
(6) D-Glyceraldehyde 3-phosphate <=> Glycerone phosphate. Reaction R01015 (tpiA), as in step 5 of reaction sequence 1.
(7) Glycerone phosphate + D-Glyceraldehyde 3-phosphate <=> D-Fructose 1,6-bisphosphate. Reaction R01068 (LRS13_10230), as in step 4 of reaction sequence 1.
(8) D-Fructose 1,6-bisphosphate => D-Fructose 6-phosphate. D-Fructose 1,6-bisphosphate + H2O <=> D-Fructose 6-phosphate + Orthophosphate (R00762, EC 3.1.3.11). Catalysed by fructose-1,6-bisphosphatase II: glpX (LRS13_11390).

Reaction sequence 3:
(1) Pyruvate + Thiamin diphosphate => 2-(alpha-Hydroxyethyl)thiamine diphosphate. Pyruvate + Thiamin diphosphate <=> 2-(alpha-Hydroxyethyl)thiamine diphosphate + CO2 (R00014, EC 1.2.4.1). Catalysed by pyruvate dehydrogenase E1 component subunit alpha: pdhA (LRS13_05120), LRS13_13665, pdhA (LRS13_18665); pyruvate dehydrogenase E1 component subunit beta: LRS13_05115, LRS13_13670, LRS13_18660.
(2) 2-(alpha-Hydroxyethyl)thiamine diphosphate + Enzyme N6-(lipoyl)lysine <=> [Dihydrolipoyllysine-residue acetyltransferase] S-acetyldihydrolipoyllysine + Thiamin diphosphate (R03270, EC 1.2.4.1). Catalysed by pyruvate dehydrogenase E1 component subunit alpha: pdhA, LRS13_13665; pyruvate dehydrogenase E1 component subunit beta: LRS13_05115, LRS13_13670, LRS13_18660.
(3) [Dihydrolipoyllysine-residue acetyltransferase] S-acetyldihydrolipoyllysine <=> Acetyl-CoA + Enzyme N6-(dihydrolipoyl)lysine. Acetyl-CoA + Enzyme N6-(dihydrolipoyl)lysine <=> CoA + [Dihydrolipoyllysine-residue acetyltransferase] S-acetyldihydrolipoyllysine (R02569, EC 2.3.1.12). Catalysed by pyruvate dehydrogenase E2 component (dihydrolipoyllysine-residue acetyltransferase): LRS13_05075, LRS13_13675, LRS13_18655.
- Alternative to steps 1-3: Pyruvate => Acetyl-CoA. Pyruvate + CoA + NAD+ <=> Acetyl-CoA + CO2 + NADH + H+ (R00209, EC 1.2.1.104). Catalysed by pyruvate dehydrogenase E1 component subunit alpha: pdhA, LRS13_13665; pyruvate dehydrogenase E1 component subunit beta: LRS13_05115, LRS13_13670, LRS13_18660; dihydrolipoyl dehydrogenase: lpdA (LRS13_05150); pyruvate dehydrogenase E2 component (dihydrolipoyllysine-residue acetyltransferase): LRS13_05075, LRS13_13675, LRS13_18655.
(4) Enzyme N6-(dihydrolipoyl)lysine <=> Enzyme N6-(lipoyl)lysine. Enzyme N6-(dihydrolipoyl)lysine + NAD+ <=> Enzyme N6-(lipoyl)lysine + NADH + H+ (R07618, EC 1.8.1.4). Catalysed by dihydrolipoyl dehydrogenase: lpdA.

Further reactions:
- alpha-D-Glucose <=> beta-D-Glucose (R01602, EC 5.1.3.3). Catalysed by aldose 1-epimerase: LRS13_07485.
- beta-D-Glucose => beta-D-Glucose 6-phosphate. ATP + beta-D-Glucose <=> ADP + beta-D-Glucose 6-phosphate (R01600, EC 2.7.1.2). Catalysed by glucokinase: LRS13_06060, LRS13_11365.
- alpha-D-Glucose 6-phosphate <=> beta-D-Glucose 6-phosphate (R02739, EC 5.3.1.9). Catalysed by glucose-6-phosphate isomerase: pgi; glucose/mannose-6-phosphate isomerase: LRS13_12160.
- alpha-D-Glucose 6-phosphate <=> beta-D-Fructose 6-phosphate (R02740, EC 5.3.1.9). Catalysed by glucose-6-phosphate isomerase: pgi; glucose/mannose-6-phosphate isomerase: LRS13_12160.
- D-Fructose 6-phosphate <=> D-Fructose 1,6-bisphosphate. Diphosphate + D-Fructose 6-phosphate <=> Orthophosphate + D-Fructose 1,6-bisphosphate (R00764, EC 2.7.1.90). Catalysed by ATP-dependent phosphofructokinase / diphosphate-dependent phosphofructokinase: LRS13_19510.
- Acetate => Acetyl-CoA. ATP + Acetate + CoA <=> AMP + Diphosphate + Acetyl-CoA (R00235, EC 6.2.1.1). Catalysed by acetyl-CoA synthetase: LRS13_07970, LRS13_14015, LRS13_18675.
- Acetaldehyde <=> Acetate. Acetaldehyde + NAD+ + H2O <=> Acetate + NADH + H+ (R00710, EC 1.2.1.3). Catalysed by aldehyde dehydrogenase (NAD+): LRS13_14500.
- Ethanol <=> Acetaldehyde. Ethanol + NADP+ <=> Acetaldehyde + NADPH + H+ (R00746, EC 1.1.1.2). Catalysed by alcohol dehydrogenase (NADP+): LRS13_04825.
- Ethanol <=> Acetaldehyde. Ethanol + NAD+ <=> Acetaldehyde + NADH + H+ (R00754, EC 1.1.1.1). Catalysed by S-(hydroxymethyl)glutathione dehydrogenase / alcohol dehydrogenase: LRS13_11275; alcohol dehydrogenase, propanol-preferring: LRS13_15520.

This pathway is Glycolysis / Gluconeogenesis - Svornostia abyssi.
KEGG pathway pbaj00010
Class: Metabolism > Carbohydrate metabolism

Glycolysis is the process of converting glucose into pyruvate and generating small amounts of ATP (energy) and NADH (reducing power). It is a central pathway that produces important precursor metabolites: six-carbon compounds of glucose-6P and fructose-6P and three-carbon compounds of glycerone-P, glyceraldehyde-3P, glycerate-3P, phosphoenolpyruvate, and pyruvate. Acetyl-CoA, another important precursor metabolite, is produced by oxidative decarboxylation of pyruvate. When the enzyme genes of this pathway are examined in completely sequenced genomes, the reaction steps of three-carbon compounds from glycerone-P to pyruvate form a conserved core module, which is found in almost all organisms and which sometimes contains operon structures in bacterial genomes. Gluconeogenesis is a synthesis pathway of glucose from noncarbohydrate precursors. It is essentially a reversal of glycolysis with minor variations of alternative paths.

Modules complete in this genome:
- Glycolysis, core module involving three-carbon compounds (M00002)
- Gluconeogenesis, oxaloacetate => fructose-6P (M00003)
- Glycolysis (Embden-Meyerhof pathway), glucose => pyruvate (M00001)
- Pyruvate oxidation, pyruvate => acetyl-CoA (M00307)
